Organism: Cellulomonas biazotea. Proteins placed by automatic annotation (unreviewed entries).

Member: purine-nucleoside phosphorylase (EC 2.4.2.1). Genes: CBZ_12260 (A0A402DPV6)
  a purine 2'-deoxy-D-ribonucleoside + phosphate = a purine nucleobase + 2-deoxy-alpha-D-ribose 1-phosphate [RHEA:36431]

Pathway: purine nucleoside salvage (purine metabolism) in Cellulomonas biazotea.
